One subsystem of EMBL GEMs Halomonas subterranea CGMCC 1 6495, a genome-scale metabolic model of Halomonas subterranea CGMCC 1 6495: 19 reactions and 16 genes.
The model file names no subsystems; reactions are grouped by the subsystem or pathway that their identifiers have in BiGG, VMH, KEGG or MetaCyc, so a group may be only a fragment of its pathway.

- H2O + (S)-3-Hydroxyisobutyryl-CoA -> Coenzyme A + H+ + 3-Hydroxy-2-methylpropanoate in the cytosol. 3-hydroxyisobutyryl-CoA hydrolase (EC 3.1.2.4), no gene assigned.
- Nicotinamide adenine dinucleotide + 3-Hydroxy-2-methylpropanoate -> H+ + Nicotinamide adenine dinucleotide - reduced + (S)-Methylmalonate semialdehyde in the cytosol. 3-hydroxyisobutyrate dehydrogenase (EC 1.1.1.35), encoded by WP_092825122.1 or WP_092827893.1.
- H+ + 2 Pyruvate -> (S)-2-Acetolactate + CO2 in the cytosol. Acetolactate synthase (EC 2.2.1.6), encoded by WP_066316765.1 and WP_092824057.1.
- (R)-2,3-Dihydroxy-3-methylbutanoate + Nicotinamide adenine dinucleotide phosphate <-> (S)-2-Acetolactate + H+ + Nicotinamide adenine dinucleotide phosphate - reduced in the cytosol. Ketol-acid reductoisomerase (2,3-dihydroxy-3-methylbutanoate) (EC 1.1.1.86), encoded by WP_092824054.1.
- O2 + 2 Isobutyryl-CoA -> 2 H2O + 2 2-Methylprop-2-enoyl-CoA in the cytosol. Acyl CoA dehydrogenase  isobutyryl CoA (EC 1.3.99.2), no gene assigned.
- (R)-2,3-Dihydroxy-3-methylbutanoate -> 3-Methyl-2-oxobutanoate + H2O in the cytosol. Dihydroxy-acid dehydratase (2,3-dihydroxy-3-methylbutanoate) (EC 4.2.1.9), encoded by WP_066315311.1 or WP_092824231.1 or WP_092824254.1 or WP_092827040.1.
- 3-Methyl-2-oxobutanoate + Acetyl-CoA + H2O -> 3-Carboxy-3-hydroxy-4-methylpentanoate + Coenzyme A + H+ in the cytosol. 2-isopropylmalate synthase (EC 2.3.3.13), encoded by WP_092825459.1.
- 2-Isopropylmaleate + H2O <-> 3-Carboxy-3-hydroxy-4-methylpentanoate in the cytosol. 2-isopropylmalate hydratase (EC 4.2.1.33), encoded by WP_092828795.1 and WP_092828797.1.
- 2-Oxoglutarate + L-Valine <-> 3-Methyl-2-oxobutanoate + L-Glutamate in the cytosol. Valine transaminase (EC 2.6.1.6), encoded by WP_092827566.1 or WP_092831023.1.
- 2-Oxoglutarate + L-Isoleucine <-> (S)-3-Methyl-2-oxopentanoate + L-Glutamate in the cytosol. Isoleucine transaminase (EC 2.6.1.42), encoded by WP_092827566.1 or WP_092831023.1.
- 2-Oxoglutarate + L-Leucine <-> 4-Methyl-2-oxopentanoate + L-Glutamate in the cytosol. Leucine transaminase (EC 2.6.1.67), encoded by WP_092827566.1.
- 4-Methyl-2-oxopentanoate + L-Glutamate -> 2-Oxoglutarate + L-Leucine in the cytosol. Leucine transaminase (irreversible) (EC 2.6.1.67), encoded by WP_092831023.1.
- 3-Carboxy-2-hydroxy-4-methylpentanoate + Nicotinamide adenine dinucleotide -> 3-Carboxy-4-methyl-2-oxopentanoate + H+ + Nicotinamide adenine dinucleotide - reduced in the cytosol. 3-isopropylmalate dehydrogenase (EC 1.1.1.85), encoded by WP_092828799.1.
- 3-Carboxy-4-methyl-2-oxopentanoate + H+ -> 4-Methyl-2-oxopentanoate + CO2 in the cytosol. 2-Oxo-4-methyl-3-carboxypentanoate decarboxylation (EC 1.1.1.85), spontaneous (no gene).
- 3-Carboxy-2-hydroxy-4-methylpentanoate <-> 2-Isopropylmaleate + H2O in the cytosol. 3-isopropylmalate dehydratase (EC 4.2.1.33), encoded by WP_092828795.1 and WP_092828797.1.
- L-Threonine -> 2-Oxobutanoate + Ammonium in the cytosol. L-threonine deaminase (EC 4.3.1.19), encoded by WP_066315541.1.
- 2-Oxobutanoate + H+ + Pyruvate -> (S)-2-Aceto-2-hydroxybutanoate + CO2 in the cytosol. 2-aceto-2-hydroxybutanoate synthase (EC 2.2.1.6), encoded by WP_066316765.1 and WP_092824057.1.
- (S)-2-Aceto-2-hydroxybutanoate + H+ + Nicotinamide adenine dinucleotide phosphate - reduced <-> (R)-2,3-Dihydroxy-3-methylpentanoate + Nicotinamide adenine dinucleotide phosphate in the cytosol. Ketol-acid reductoisomerase (2-Acetolactate) (EC 1.1.1.86), encoded by WP_092824054.1.
- (R)-2,3-Dihydroxy-3-methylpentanoate -> (S)-3-Methyl-2-oxopentanoate + H2O in the cytosol. Dihydroxy-acid dehydratase (2,3-dihydroxy-3-methylpentanoate) (EC 4.2.1.9), encoded by WP_066315311.1 or WP_092824231.1 or WP_092824254.1 or WP_092827040.1.

Genes: WP_066316765.1, WP_092824057.1, WP_066315311.1, WP_092824231.1, WP_092824254.1, WP_092827040.1, WP_092825122.1, WP_092827893.1, WP_092827566.1, WP_092831023.1, WP_092828799.1, WP_092828795.1, WP_092828797.1, WP_092825459.1, WP_092824054.1, WP_066315541.1

Subsystem: Valine, leucine, and isoleucine metabolism